Pathway: Tyrosine metabolism - Streptomyces aquilus
KEGG pathway saqu00350
Organism: Streptomyces aquilus (Prokaryotes > Bacteria > Actinomycetota > Streptomyces)
Derived from the reference map by orthology, which does not show that the pathway is active here.
Class: Metabolism > Amino acid metabolism

Tyrosine degradation, tyrosine => homogentisate (module M00044, partly present)
(1) L-Tyrosine <=> 3-(4-Hydroxyphenyl)pyruvate. L-Tyrosine + 2-Oxoglutarate <=> 3-(4-Hydroxyphenyl)pyruvate + L-Glutamate (R00734, EC 2.6.1.1, 2.6.1.9). Catalysed by aspartate aminotransferase: EJC51_28940; histidinol-phosphate aminotransferase: EJC51_12425, EJC51_13875, hisC (EJC51_24480).
(2) 3-(4-Hydroxyphenyl)pyruvate => Homogentisate. 3-(4-Hydroxyphenyl)pyruvate + Oxygen <=> Homogentisate + CO2 (R02521, EC 1.13.11.27). Catalysed by 4-hydroxyphenylpyruvate dioxygenase: hppD (EJC51_19960), hppD (EJC51_42815).
(3) Homogentisate => 4-Maleylacetoacetate. Homogentisate + Oxygen <=> 4-Maleylacetoacetate (R02519, EC 1.13.11.5). Catalysed by homogentisate 1,2-dioxygenase: EJC51_11435, EJC51_42805.
(4) 4-Maleylacetoacetate => 4-Fumarylacetoacetate. Reaction R03181. No gene is listed for this step.
(5) 4-Fumarylacetoacetate => Acetoacetate + Fumarate. Acetoacetate + Fumarate <=> 4-Fumarylacetoacetate + H2O (R01364, EC 3.7.1.2). Catalysed by fumarylacetoacetase: fahA (EJC51_28640), fahA (EJC51_42795).

Further reactions
  3,4-Dihydroxyphenylacetate <=> 2-Hydroxy-5-carboxymethylmuconate semialdehyde. 3,4-Dihydroxyphenylacetate + Oxygen <=> 2-Hydroxy-5-carboxymethylmuconate semialdehyde (R03303, EC 1.13.11.15). Catalysed by 3,4-dihydroxyphenylacetate 2,3-dioxygenase: EJC51_43205.
  5-Carboxymethyl-2-hydroxymuconate <=> 5-Carboxy-2-oxohept-3-enedioate (R04379, EC 5.3.3.10). Catalysed by 5-carboxymethyl-2-hydroxymuconate isomerase: EJC51_14815.
  L-Tyrosine => 3,4-Dihydroxy-L-phenylalanine. L-Tyrosine + Oxygen <=> 3,4-Dihydroxy-L-phenylalanine + H2O (R00731, EC 1.14.18.1). Catalysed by tyrosinase: EJC51_05835, EJC51_18655.
  3,4-Dihydroxyphenylacetaldehyde => 3,4-Dihydroxyphenylacetate. 3,4-Dihydroxyphenylacetaldehyde + NAD+ + H2O <=> 3,4-Dihydroxyphenylacetate + NADH + H+ (R03300, EC 1.2.1.39). Catalysed by phenylacetaldehyde dehydrogenase: EJC51_41265.
  3,4-Dihydroxyphenylacetate => Homovanillate. S-Adenosyl-L-methionine + 3,4-Dihydroxyphenylacetate <=> S-Adenosyl-L-homocysteine + Homovanillate (R03304, EC 2.1.1.6). Catalysed by catechol O-methyltransferase: EJC51_15560, EJC51_26755.
  5,6-Dihydroxyindole => Indole-5,6-quinone. 2 5,6-Dihydroxyindole + Oxygen <=> 2 Indole-5,6-quinone + 2 H2O (R04884, EC 1.14.18.1). Catalysed by tyrosinase: EJC51_05835, EJC51_18655.
  Tyramine => 4-Hydroxyphenylacetaldehyde. Tyramine + H2O + Oxygen <=> 4-Hydroxyphenylacetaldehyde + Ammonia + Hydrogen peroxide (R02382, EC 1.4.3.21, 1.4.3.4). Catalysed by monoamine oxidase: EJC51_22250, EJC51_43785; primary-amine oxidase: EJC51_36525.
  4-Hydroxyphenylacetaldehyde <=> 4-Hydroxyphenylacetate. 4-Hydroxyphenylacetaldehyde + NAD+ + H2O <=> 4-Hydroxyphenylacetate + NADH + H+ (R02695, EC 1.2.1.39). Catalysed by phenylacetaldehyde dehydrogenase: EJC51_41265.
  Maleylpyruvate <=> 3-Fumarylpyruvate (R03868, EC 5.2.1.4). Catalysed by maleylpyruvate isomerase: EJC51_13005.
  4-Hydroxyphenylacetaldehyde => 4-Hydroxyphenylethanol. 4-Hydroxyphenylethanol + NAD+ <=> 4-Hydroxyphenylacetaldehyde + NADH + H+ (R04304, EC 1.1.1.90). Catalysed by aryl-alcohol dehydrogenase: EJC51_41270, EJC51_45835, EJC51_45935.
  L-Tyrosine => Dopaquinone. 3,4-Dihydroxy-L-phenylalanine + L-Tyrosine + Oxygen <=> Dopaquinone + 3,4-Dihydroxy-L-phenylalanine + H2O (R02078, EC 1.14.18.1). Catalysed by tyrosinase: EJC51_05835, EJC51_18655.
  Succinate semialdehyde => Succinate. Succinate semialdehyde + NAD+ + H2O <=> Succinate + NADH + H+ (R00713, EC 1.2.1.16). Catalysed by succinate-semialdehyde dehydrogenase / glutarate-semialdehyde dehydrogenase: EJC51_08460, EJC51_29615, EJC51_45355.
  Succinate semialdehyde => Succinate. Succinate semialdehyde + NADP+ + H2O <=> Succinate + NADPH + H+ (R00714, EC 1.2.1.16, 1.2.1.79). Catalysed by succinate-semialdehyde dehydrogenase / glutarate-semialdehyde dehydrogenase: EJC51_08460, EJC51_29615, EJC51_45355.
  Dopamine => 3,4-Dihydroxyphenylacetaldehyde. Dopamine + H2O + Oxygen <=> 3,4-Dihydroxyphenylacetaldehyde + Ammonia + Hydrogen peroxide (R04300, EC 1.4.3.21, 1.4.3.4). Catalysed by monoamine oxidase: EJC51_22250, EJC51_43785; primary-amine oxidase: EJC51_36525.
  Dopamine => 3-Methoxytyramine. S-Adenosyl-L-methionine + Dopamine <=> S-Adenosyl-L-homocysteine + 3-Methoxytyramine (R04301, EC 2.1.1.6). Catalysed by catechol O-methyltransferase: EJC51_15560, EJC51_26755.
  3-Methoxytyramine => 3-Methoxy-4-hydroxyphenylacetaldehyde. 3-Methoxytyramine + H2O + Oxygen <=> 3-Methoxy-4-hydroxyphenylacetaldehyde + Hydrogen peroxide + Ammonia (R04890, EC 1.4.3.4). Catalysed by monoamine oxidase: EJC51_22250, EJC51_43785.
  L-Noradrenaline => 3,4-Dihydroxymandelaldehyde. L-Noradrenaline + H2O + Oxygen <=> 3,4-Dihydroxymandelaldehyde + Ammonia + Hydrogen peroxide (R02532, EC 1.4.3.4). Catalysed by monoamine oxidase: EJC51_22250, EJC51_43785.
  3,4-Dihydroxymandelate <=> 3-Methoxy-4-hydroxymandelate. S-Adenosyl-L-methionine + 3,4-Dihydroxymandelate <=> S-Adenosyl-L-homocysteine + 3-Methoxy-4-hydroxymandelate (R04887, EC 2.1.1.6). Catalysed by catechol O-methyltransferase: EJC51_15560, EJC51_26755.
  L-Noradrenaline => L-Normetanephrine. S-Adenosyl-L-methionine + L-Noradrenaline <=> S-Adenosyl-L-homocysteine + L-Normetanephrine (R02534, EC 2.1.1.6). Catalysed by catechol O-methyltransferase: EJC51_15560, EJC51_26755.
  L-Normetanephrine => 3-Methoxy-4-hydroxyphenylglycolaldehyde. L-Normetanephrine + H2O + Oxygen <=> 3-Methoxy-4-hydroxyphenylglycolaldehyde + Ammonia + Hydrogen peroxide (R04893, EC 1.4.3.4). Catalysed by monoamine oxidase: EJC51_22250, EJC51_43785.
  L-Adrenaline => 3,4-Dihydroxymandelaldehyde. L-Adrenaline + H2O + Oxygen <=> 3,4-Dihydroxymandelaldehyde + Methylamine + Hydrogen peroxide (R02919, EC 1.4.3.4). Catalysed by monoamine oxidase: EJC51_22250, EJC51_43785.
  L-Adrenaline => L-Metanephrine. S-Adenosyl-L-methionine + L-Adrenaline <=> S-Adenosyl-L-homocysteine + L-Metanephrine (R02920, EC 2.1.1.6). Catalysed by catechol O-methyltransferase: EJC51_15560, EJC51_26755.
  L-Metanephrine => 3-Methoxy-4-hydroxyphenylglycolaldehyde. L-Metanephrine + H2O + Oxygen <=> 3-Methoxy-4-hydroxyphenylglycolaldehyde + Hydrogen peroxide + Methylamine (R04894, EC 1.4.3.4). Catalysed by monoamine oxidase: EJC51_22250, EJC51_43785.
  3,4-Dihydroxyphenylethyleneglycol <=> 3,4-Dihydroxymandelaldehyde. 3,4-Dihydroxyphenylethyleneglycol + NAD+ <=> 3,4-Dihydroxymandelaldehyde + NADH + H+ (R04880, EC 1.1.1.1). Catalysed by S-(hydroxymethyl)glutathione dehydrogenase / alcohol dehydrogenase: EJC51_11385, EJC51_15330; alcohol dehydrogenase, propanol-preferring: EJC51_03270, EJC51_04690, EJC51_18860.
  3,4-Dihydroxyphenylethyleneglycol => 3-Methoxy-4-hydroxyphenylethyleneglycol. S-Adenosyl-L-methionine + 3,4-Dihydroxyphenylethyleneglycol <=> S-Adenosyl-L-homocysteine + 3-Methoxy-4-hydroxyphenylethyleneglycol (R04881, EC 2.1.1.6). Catalysed by catechol O-methyltransferase: EJC51_15560, EJC51_26755.
